MapMan bin: Phytohormone action > abscisic acid > biosynthesis > abscisic aldehyde oxidase
Species: Daucus carota
Database: MapMan bin assignment (PLAZA 5.0)
Identifier: 11.1.1.7
Parent bin: Phytohormone action > abscisic acid > biosynthesis

Genes assigned to this bin (2):
- DCAR_022905
- DCAR_031841
